Toluene degradation - Paracoccus pantotrophus
KEGG pathway ppan00623
Organism: Paracoccus pantotrophus (Prokaryotes > Bacteria > Alphaproteobacteria > Paracoccus)
Derived from the reference map by orthology, which does not show that the pathway is active here.
Class: Metabolism > Xenobiotics biodegradation and metabolism

[Reactions]
  4-Methylcatechol => 3-Methyl-cis,cis-hexadienedioate. 4-Methylcatechol + Oxygen <=> 3-Methyl-cis,cis-hexadienedioate (R05299, EC 1.13.11.1). Catalysed by catechol 1,2-dioxygenase: catA (ESD82_01825).
  3-Methyl-cis,cis-hexadienedioate => 4-Methylmuconolactone. 4-Methylmuconolactone <=> 3-Methyl-cis,cis-hexadienedioate (R05300, EC 5.5.1.1). Catalysed by muconate cycloisomerase: ESD82_01835.
  3-Methyl-cis,cis-hexadienedioate <=> 3-Methylmuconolactone (R09229, EC 5.5.1.1). Catalysed by muconate cycloisomerase: ESD82_01835.
  2-Chloro-5-methylmaleylacetate => 5-Methylmaleylacetate. 2-Chloro-5-methylmaleylacetate + NADH + H+ <=> 5-Methylmaleylacetate + NAD+ + Hydrochloric acid (R09223, EC 1.3.1.32). Catalysed by maleylacetate reductase: ESD82_09875.
  5-Methylmaleylacetate => 2-Methyl-3-oxoadipate. 5-Methylmaleylacetate + NADH + H+ <=> 2-Methyl-3-oxoadipate + NAD+ (R09224, EC 1.3.1.32). Catalysed by maleylacetate reductase: ESD82_09875.
